Organism: Balaeniceps rex. Proteins placed by automatic annotation (unreviewed entries).

Member: L-serine-phosphatidylethanolamine phosphatidyltransferase (EC 2.7.8.29). Genes: Ptdss1 (BALREX_R03182, A0A7L2U2X3)
  a 1,2-diacyl-sn-glycero-3-phosphoethanolamine + L-serine = a 1,2-diacyl-sn-glycero-3-phospho-L-serine + ethanolamine [RHEA:27606]
  a 1,2-diacyl-sn-glycero-3-phosphocholine + L-serine = a 1,2-diacyl-sn-glycero-3-phospho-L-serine + choline [RHEA:45088]

Pathway: phosphatidylserine biosynthesis (phospholipid metabolism) in Balaeniceps rex.
